Organism: Vitreoscilla filiformis. Proteins placed by automatic annotation (unreviewed entries).

Sub-pathway: 7,8-dihydroneopterin triphosphate from GTP
Step 1 of 1: GTP cyclohydrolase I (EC 3.5.4.16). Genes: VITFI_CDS0567 (A0A221KBF0), folE2 (VITFI_CDS1683, A0A221KEL8)
  GTP + H2O = 7,8-dihydroneopterin 3'-triphosphate + formate + H(+) [RHEA:17473]

Pathway: 7,8-dihydroneopterin triphosphate biosynthesis (cofactor biosynthesis) in Vitreoscilla filiformis.
